# Nucleotide excision repair - Hyphococcus formosus
KEGG pathway hfo03420
Organism: Hyphococcus formosus (Prokaryotes > Bacteria > Alphaproteobacteria > Hyphococcus)
Projected from a reference pathway through KEGG orthologs, so not all of it need apply to this organism.
Only part of this genome's gene assignments is listed here.
Class: Genetic Information Processing > Replication and repair

## Genes
* ligA (ABFZ83_01260): DNA ligase (NAD+) [K01972; EC 6.5.1.2]
* polA (ABFZ83_13510): DNA polymerase I [K02335; EC 2.7.7.7]
* uvrA (ABFZ83_04935): excinuclease ABC subunit A [K03701]
* uvrB (ABFZ83_02930): excinuclease ABC subunit B [K03702]
* uvrC (ABFZ83_06995): excinuclease ABC subunit C [K03703]
* mfd (ABFZ83_04210): transcription-repair coupling factor (superfamily II helicase) [K03723; EC 5.6.2.4]
